Organism: Musa acuminata
Source: MapMan bin assignment (PLAZA 5.0)

Subgroup 1 (148):
Ma00_g00090, Ma00_g00100, Ma00_g02790, Ma01_g11520, Ma01_g16500, Ma01_g19330, Ma01_g21830, Ma02_g00070, Ma02_g02820, Ma02_g06110, Ma02_g09210, Ma02_g12320, Ma02_g19520, Ma02_g21810, Ma02_g23280, Ma02_g23750, Ma03_g00160, Ma03_g01200, Ma03_g02200, Ma03_g02220, Ma03_g05720, Ma03_g06890, Ma03_g08080, Ma03_g08090, Ma03_g09900,
Ma03_g12080, Ma03_g12670, Ma03_g19980, Ma03_g20320, Ma03_g23580, Ma03_g24970, Ma03_g30480, Ma03_g30750, Ma04_g02230, Ma04_g04130, Ma04_g04460, Ma04_g05550, Ma04_g05560, Ma04_g06190, Ma04_g06670, Ma04_g06840, Ma04_g09020, Ma04_g11380, Ma04_g12040, Ma04_g12050, Ma04_g13820, Ma04_g17170, Ma04_g20370, Ma04_g21160, Ma04_g21170,
Ma04_g30100, Ma04_g34640, Ma04_g35180, Ma04_g39760, Ma04_g39770, Ma05_g05400, Ma05_g09680, Ma05_g12300, Ma05_g12310, Ma05_g22010, Ma05_g23440, Ma05_g23760, Ma05_g25230, Ma05_g26400, Ma05_g26940, Ma05_g29230, Ma05_g30220, Ma06_g01010, Ma06_g01940, Ma06_g01950, Ma06_g03170, Ma06_g03990, Ma06_g06000, Ma06_g06830, Ma06_g09740,
Ma06_g11180, Ma06_g12340, Ma06_g13250, Ma06_g15710, Ma06_g19400, Ma06_g27470, Ma06_g28770, Ma06_g33690, Ma07_g00340, Ma07_g03220, Ma07_g03740, Ma07_g06960, Ma07_g09980, Ma07_g10500, Ma07_g14120, Ma07_g16410, Ma07_g20310, Ma07_g20810, Ma07_g21320, Ma07_g23450, Ma08_g01560, Ma08_g03470, Ma08_g06680, Ma08_g07830, Ma08_g10740,
Ma08_g16090, Ma08_g17040, Ma08_g19590, Ma08_g19600, Ma08_g21180, Ma08_g23210, Ma08_g24450, Ma08_g30660, Ma08_g33940, Ma09_g01840, Ma09_g05160, Ma09_g08440, Ma09_g11100, Ma09_g13280, Ma09_g13730, Ma09_g14690, Ma09_g17490, Ma09_g20000, Ma09_g20180, Ma09_g20250, Ma09_g22060, Ma09_g29170, Ma09_g29470, Ma10_g06810, Ma10_g10150,
Ma10_g10600, Ma10_g12340, Ma10_g14680, Ma10_g17420, Ma10_g18620, Ma10_g19950, Ma10_g21890, Ma10_g24030, Ma10_g26420, Ma10_g26910, Ma10_g30050, Ma10_g31080, Ma11_g05230, Ma11_g09230, Ma11_g13560, Ma11_g14400, Ma11_g14730, Ma11_g18300, Ma11_g19320, Ma11_g20400, Ma11_g23280, Ma11_g23940, Ma11_g25110

Subgroup 2 (87):
Ma01_g23350, Ma02_g09180, Ma02_g09470, Ma02_g11270, Ma02_g13710, Ma02_g13870, Ma02_g17400, Ma02_g22170, Ma02_g22690, Ma02_g23680, Ma03_g00240, Ma03_g01540, Ma03_g04220, Ma03_g05830, Ma03_g09870, Ma03_g12840, Ma03_g22720, Ma03_g31020, Ma04_g09890, Ma04_g20160, Ma04_g21570, Ma04_g23660, Ma04_g24150, Ma04_g24880, Ma04_g26920,
Ma04_g31090, Ma04_g31420, Ma04_g32650, Ma04_g32660, Ma04_g33540, Ma04_g35580, Ma05_g04880, Ma05_g06350, Ma05_g07160, Ma05_g10220, Ma05_g11800, Ma05_g13470, Ma05_g15250, Ma05_g24610, Ma05_g30390, Ma06_g11920, Ma06_g14150, Ma06_g14870, Ma06_g16290, Ma06_g24790, Ma06_g28020, Ma06_g34430, Ma07_g05490, Ma07_g07020, Ma07_g09290,
Ma07_g13620, Ma07_g16880, Ma07_g20590, Ma07_g22320, Ma07_g28920, Ma08_g11720, Ma08_g13160, Ma08_g19170, Ma08_g19350, Ma08_g19810, Ma08_g20930, Ma08_g29050, Ma08_g31000, Ma09_g04570, Ma09_g05680, Ma09_g10930, Ma09_g12570, Ma09_g13810, Ma09_g17460, Ma10_g01420, Ma10_g04290, Ma10_g14190, Ma10_g15560, Ma10_g17490, Ma10_g19030,
Ma10_g21410, Ma10_g27640, Ma10_g30380, Ma11_g03080, Ma11_g03090, Ma11_g09750, Ma11_g09960, Ma11_g14800, Ma11_g14850, Ma11_g19360, Ma11_g19990, Ma11_g23130

Subgroup 3 (50):
Ma00_g00750 Ma01_g00530 Ma01_g05980 Ma01_g15360 Ma01_g17470 Ma01_g20010 Ma02_g07830 Ma03_g03440 Ma03_g04940 Ma03_g09270 Ma03_g12830 Ma03_g13350 Ma03_g16040 Ma03_g22420 Ma03_g29600 Ma03_g31880 Ma03_g33690 Ma04_g06130 Ma04_g12860 Ma04_g38770 Ma05_g04410 Ma05_g07030 Ma05_g27920 Ma05_g31650 Ma06_g04410
Ma06_g30280 Ma06_g32580 Ma06_g34820 Ma06_g36350 Ma07_g00730 Ma07_g17760 Ma07_g18010 Ma07_g28590 Ma08_g01810 Ma08_g08810 Ma08_g09060 Ma08_g17170 Ma08_g21820 Ma08_g27240 Ma09_g03040 Ma09_g04220 Ma09_g07570 Ma09_g13230 Ma09_g16130 Ma09_g23050 Ma10_g01280 Ma10_g05420 Ma10_g29800 Ma11_g10670 Ma11_g22210

Subgroup 4 (3):
Ma06_g08120, Ma09_g01560, Ma08_g00310

Subgroup 5 (16):
Ma04_g03780, Ma04_g06720, Ma03_g30570, Ma06_g03150, Ma08_g17710, Ma02_g24400, Ma10_g19670, Ma01_g21800, Ma11_g05920, Ma03_g22010, Ma06_g11390, Ma09_g21950, Ma08_g15710, Ma01_g14600, Ma05_g09690, Ma04_g25180

MapMan bin: RNA biosynthesis > transcriptional regulation > AP2/ERF  transcription factor superfamily
Identifier: 15.5.7
Parent bin: RNA biosynthesis > transcriptional regulation
Child terms with annotated genes: RNA biosynthesis > transcriptional regulation > AP2/ERF  transcription factor superfamily > transcription factor (ERF) (148); RNA biosynthesis > transcriptional regulation > AP2/ERF  transcription factor superfamily > transcription factor (DREB) (87); RNA biosynthesis > transcriptional regulation > AP2/ERF  transcription factor superfamily > transcription factor (AP2) (50); RNA biosynthesis > transcriptional regulation > AP2/ERF  transcription factor superfamily > transcription factor (APD1) (3); RNA biosynthesis > transcriptional regulation > AP2/ERF  transcription factor superfamily > transcription factor (AP2-RAV) (16)
